L-valine biosynthesis in Staphylococcus saccharolyticus

Class: Amino-acid biosynthesis. Proteins placed by automatic annotation (unreviewed entries).

Sub-pathway: L-valine from pyruvate
Step 4 of 4: branched-chain-amino-acid transaminase (EC 2.6.1.42). Genes: ilvE (NCTC11807_02458, A0A380HAT7)
  L-leucine + 2-oxoglutarate = 4-methyl-2-oxopentanoate + L-glutamate [RHEA:18321]
  L-valine + 2-oxoglutarate = 3-methyl-2-oxobutanoate + L-glutamate [RHEA:24813]
  L-isoleucine + 2-oxoglutarate = (S)-3-methyl-2-oxopentanoate + L-glutamate [RHEA:24801]
